L-proline biosynthesis in Paenibacillus albus

Class: Amino-acid biosynthesis. Proteins placed by automatic annotation (unreviewed entries).

Sub-pathway: L-glutamate 5-semialdehyde from L-glutamate
Step 1 of 2: glutamate 5-kinase (EC 2.7.2.11). Genes: proB (EJC50_22010, A0A3Q8X763)
  L-glutamate + ATP = L-glutamyl 5-phosphate + ADP [RHEA:14877]
Step 2 of 2: glutamate-5-semialdehyde dehydrogenase (EC 1.2.1.41). Genes: proA (EJC50_22015, A0A3S9A8H2)
  L-glutamate 5-semialdehyde + phosphate + NADP(+) = L-glutamyl 5-phosphate + NADPH + H(+) [RHEA:19541]

Sub-pathway: L-glutamate 5-semialdehyde from L-ornithine
Step 1 of 1: ornithine aminotransferase (EC 2.6.1.13). Genes: rocD (EJC50_20845, A0A3Q8X6V3)
  a 2-oxocarboxylate + L-ornithine = L-glutamate 5-semialdehyde + an L-alpha-amino acid [RHEA:13877]

Sub-pathway: L-proline from L-glutamate 5-semialdehyde
Step 1 of 1: pyrroline-5-carboxylate reductase (EC 1.5.1.2). Genes: proC (EJC50_12525, A0A3S9A3T0)
  L-proline + NAD(+) = (S)-1-pyrroline-5-carboxylate + NADH + 2 H(+) [RHEA:14105]
  L-proline + NADP(+) = (S)-1-pyrroline-5-carboxylate + NADPH + 2 H(+) [RHEA:14109]
Step 1 of 1: pyrroline-5-carboxylate reductase (EC 1.5.1.2). Genes: proC (EJC50_22020, A0A3Q8X8L8)
  L-proline + NADP(+) = (S)-1-pyrroline-5-carboxylate + NADPH + 2 H(+) [RHEA:14109]
  L-proline + NAD(+) = (S)-1-pyrroline-5-carboxylate + NADH + 2 H(+) [RHEA:14105]
